7,8-dihydroneopterin triphosphate biosynthesis in Corynebacterium renale

Class: Cofactor biosynthesis. Proteins placed by automatic annotation (unreviewed entries).

Sub-pathway: 7,8-dihydroneopterin triphosphate from GTP
Step 1 of 1: GTP cyclohydrolase I (EC 3.5.4.16). Genes: folE (ATK06_1071, A0A2A9DPZ2)
  GTP + H2O = 7,8-dihydroneopterin 3'-triphosphate + formate + H(+) [RHEA:17473]
